MapMan bin: Cytoskeleton organisation > actin and tubulin folding > post-CCT Tubulin folding pathway > TFC tubulin folding cofactors > cofactor (TFC-E)
Species: Cardamine hirsuta
Database: MapMan bin assignment (PLAZA 5.0)
Identifier: 20.3.3.1.5
Parent bin: Cytoskeleton organisation > actin and tubulin folding > post-CCT Tubulin folding pathway > TFC tubulin folding cofactors

Genes assigned to this bin (1):
- CARHR291240
